AGORA2 Salmonella bongori BCW 1556: Glycolysis/gluconeogenesis
Organism: Salmonella bongori BCW 1556
33 reactions and 37 genes.

1. 6-phospho-beta-glucosidase (6PHBG), EC 3.2.1.86
   Water + Salicin 6-phosphate => 2-(Hydroxymethyl)phenol + D-Glucose 6-phosphate  (cytosol)
   Genes: AJK17_RS15220

2. alpha-D-Glucose 6-phosphate ketol-isomerase (G6PI), EC 5.3.1.9
   D-Glucose 6-phosphate <=> beta-D-glucose 6-phosphate  (cytosol)
   Genes: AJK17_RS05185

3. beta-D-Glucose 6-phosphate ketol-isomerase (G6PI3), EC 5.3.1.9
   beta-D-glucose 6-phosphate <=> D-Fructose 6-phosphate  (cytosol)
   Genes: AJK17_RS05185

4. Phosphofructokinase (PFK), EC 2.7.1.11
   ATP + D-Fructose 6-phosphate => ADP + D-Fructose 1,6-bisphosphate + proton  (cytosol)
   Genes: AJK17_RS08450 or AJK17_RS06920

5. Fructose-Bisphosphate Aldolase (FBA), EC 4.1.2.13
   D-Fructose 1,6-bisphosphate <=> Dihydroxyacetone phosphate + Glyceraldehyde 3-phosphate  (cytosol)
   Genes: AJK17_RS13280 or AJK17_RS09750

6. Triose-Phosphate Isomerase (TPI), EC 5.3.1.1
   Dihydroxyacetone phosphate <=> Glyceraldehyde 3-phosphate  (cytosol)
   Genes: AJK17_RS06945

7. Glyceraldehyde-3-Phosphate Dehydrogenase (GAPD), EC 1.2.1.12, 1.2.1.59
   Glyceraldehyde 3-phosphate + Nicotinamide adenine dinucleotide + hydrogenphosphate <=> 3-Phospho-D-glyceroyl phosphate + proton + Nicotinamide adenine dinucleotide - reduced  (cytosol)
   Genes: AJK17_RS12035

8. Acylphosphatase (ACYP), EC 3.6.1.7
   3-Phospho-D-glyceroyl phosphate + Water => 3-Phospho-D-glycerate + proton + hydrogenphosphate  (cytosol)
   Genes: AJK17_RS07500

9. Phosphoglycerate Kinase (PGK), EC 2.7.2.3
   3-Phospho-D-glycerate + ATP <=> 3-Phospho-D-glyceroyl phosphate + ADP  (cytosol)
   Genes: AJK17_RS13275

10. Phosphoglycerate Mutase (PGM), EC 5.4.2.1, 5.4.2.11, 5.4.2.12
   D-Glycerate 2-phosphate <=> 3-Phospho-D-glycerate  (cytosol)
   Genes: (AJK17_RS16815 or AJK17_RS20770) or AJK17_RS00370

11. Fructose-Bisphosphatase (FBP), EC 3.1.3.11
   D-Fructose 1,6-bisphosphate + Water => D-Fructose 6-phosphate + hydrogenphosphate  (cytosol)
   Genes: (AJK17_RS13225 or AJK17_RS06965) or AJK17_RS03655

12. Glucose-6-Phosphate Isomerase (PGI), EC 5.3.1.9
   D-Glucose 6-phosphate <=> D-Fructose 6-phosphate  (cytosol)
   Genes: AJK17_RS05185

13. phosphoglucomutase (PGMT2), EC 5.4.2.2
   beta D-Glucose 1-phosphate <=> beta-D-glucose 6-phosphate  (cytosol)
   Genes: AJK17_RS14755

14. Phosphoglucomutase (PGMT), EC 5.4.2.2, 5.4.2.5, 5.4.2.8
   D-Glucose 1-phosphate <=> D-Glucose 6-phosphate  (cytosol)
   Genes: AJK17_RS17155

15. Salicin 6 phosphate glucohydrolase (6PHBG2), EC 3.2.1.86
   Water + Salicin 6-phosphate => 2-(Hydroxymethyl)phenol + beta-D-glucose 6-phosphate  (cytosol)
   Genes: AJK17_RS15220

16. Arbutin 6-phosphate glucohydrolase (AB6PGH), EC 3.2.1.86
   Arbutin 6-phosphate + Water => D-Glucose 6-phosphate + Hydroquinone  (cytosol)
   Genes: AJK17_RS15220

17. Arbutin 6-phosphate glucohydrolase (AB6PGH2), EC 3.2.1.86
   Arbutin 6-phosphate + Water => beta-D-glucose 6-phosphate + Hydroquinone  (cytosol)
   Genes: AJK17_RS15220

18. Acetyl Coenzyme A Synthetase (ACS), EC 6.2.1.1
   Acetate + ATP + Coenzyme A => Acetyl-CoA + AMP + Diphosphate  (cytosol)
   Genes: AJK17_RS09345

19. pyruvate dehydrogenase (dihydrolipoamide) reversible (PDHbr), EC 2.3.1.12
   S-Acetyldihydrolipoamide + Coenzyme A <=> Acetyl-CoA + dihydrolipoamide  (cytosol)
   Genes: AJK17_RS11020

20. alcohol dehydrogenase (ethanol) (ALCD2x), EC 1.1.1.1, 1.1.1.71
   Ethanol + Nicotinamide adenine dinucleotide <=> Acetaldehyde + proton + Nicotinamide adenine dinucleotide - reduced  (cytosol)
   Genes: AJK17_RS12835 or AJK17_RS00500 or AJK17_RS06105 or AJK17_RS03915 or AJK17_RS07920 or AJK17_RS08690

21. Thiamin diphosphate carboxylase (THMPPC)
   Acetaldehyde + Thiamine diphosphate <=> Hydroxy ethyl Thiamin diphosphate  (cytosol)
   Genes: AJK17_RS14440

22. 6-phospho-beta-glucosidase (BGLA1), EC 3.2.1.86
   6-Phospho-beta-D-glucosyl-(1,4)-D-glucose + Water => D-Glucose 6-phosphate + D-glucose  (cytosol)
   Genes: AJK17_RS15220

23. aldose 1-epimerase (glucose), reversible (GALM1r), EC 5.1.3.3
   beta D-glucose <=> D-glucose  (cytosol)
   Genes: AJK17_RS20765

24. Hexokinase (D-Glucose:ATP) (HEX1), EC 2.7.1.1, 2.7.1.2
   ATP + D-glucose => ADP + D-Glucose 6-phosphate + proton  (cytosol)
   Genes: AJK17_RS14430

25. Enolase (ENO), EC 4.2.1.11
   D-Glycerate 2-phosphate <=> Water + Phosphoenolpyruvate  (cytosol)
   Genes: AJK17_RS03170

26. Pyruvate Kinase (PYK), EC 2.7.1.40
   ADP + proton + Phosphoenolpyruvate => ATP + Pyruvate  (cytosol)
   Genes: AJK17_RS11265 or AJK17_RS08630

27. L-Lactate Dehydrogenase (LDH_L), EC 1.1.1.27
   L-lactate + Nicotinamide adenine dinucleotide <=> proton + Nicotinamide adenine dinucleotide - reduced + Pyruvate  (cytosol)
   Genes: AJK17_RS00405

28. phosphoenolpyruvate synthase (PPS), EC 2.7.9.2
   ATP + Water + Pyruvate => AMP + 2 proton + Phosphoenolpyruvate + hydrogenphosphate  (cytosol)
   Genes: AJK17_RS08550

29. fructose-1-phosphate kinase (FRUK), EC 2.7.1.56
   ATP + D-Fructose 1-phosphate => ADP + D-Fructose 1,6-bisphosphate + proton  (cytosol)
   Genes: AJK17_RS20305 and unknown gene

30. Glucose-1-phosphatase, irreversible (G1PPi)
   D-Glucose 1-phosphate + Water => D-glucose + hydrogenphosphate  (cytosol)
   Genes: AJK17_RS18255

31. glucose-1-phosphate adenylyltransferase (GLGC), EC 2.7.7.27
   ATP + D-Glucose 1-phosphate + proton => ADP alpha-D-glucoside(2-) + Diphosphate  (cytosol)
   Genes: unknown gene and AJK17_RS19510

32. ATPD-glucose 6-phosphotransferase (HEXb), EC 2.7.1.1
   ATP + beta D-glucose => ADP + beta-D-glucose 6-phosphate + proton  (cytosol)
   Genes: AJK17_RS14430

33. Phosphofructokinase (PFK_2), EC 2.7.1.11
   ATP + D-Tagatose 6-phosphate => ADP + proton + D-Tagatose 1,6-biphosphate  (cytosol)
   Genes: (AJK17_RS20305 and unknown gene) or AJK17_RS06920

Genes: AJK17_RS15220, AJK17_RS09345, AJK17_RS07500, AJK17_RS12835, AJK17_RS00500, AJK17_RS06105, AJK17_RS03915, AJK17_RS07920, AJK17_RS08690, AJK17_RS03170, AJK17_RS13280, AJK17_RS09750, AJK17_RS13225, AJK17_RS06965, AJK17_RS03655, AJK17_RS20305, AJK17_RS18255, AJK17_RS05185, AJK17_RS20765, AJK17_RS12035, AJK17_RS19510, AJK17_RS14430, AJK17_RS00405, AJK17_RS11020, AJK17_RS08450, AJK17_RS06920, AJK17_RS13275, AJK17_RS16815, AJK17_RS20770, AJK17_RS00370, AJK17_RS17155, AJK17_RS14755, AJK17_RS08550, AJK17_RS11265, AJK17_RS08630, AJK17_RS14440, AJK17_RS06945